ecModel_batch_curated (Yeast-Species-GEMs, ec_Komagataella_pastoris_GEM): Monobactam biosynthesis
Organism: Komagataella pastoris
3 reactions and 3 genes.

reaction | equation | compartment | EC | gene rule | PMID
r_0215No1: aspartate kinase (No1) | ATP + L-aspartate + 1.1338e-06 prot_C4R700 -> 4-phospho-L-aspartate + ADP | cytoplasm | - | HOM3 | -
r_0219: aspartate-semialdehyde dehydrogenase | 4-phospho-L-aspartate + H+ + NADPH -> L-aspartate 4-semialdehyde + NADP(+) + phosphate | cytoplasm | 1.2.1.11 | HOM2 | -
r_1025No1: sulfate adenylyltransferase (No1) | ATP + H+ + sulphate + 7.716e-06 prot_C4QXW4 -> 5'-adenylyl sulfate + diphosphate | cytoplasm | - | MET3 | -